Organism: Spirodela polyrhiza
Source: MapMan bin assignment (PLAZA 5.0)

Genes assigned to this bin (2):
- Spipo11G0010600
- Spipo5G0066600

MapMan bin: Chromatin organisation > post-translational histone modification > histone lysine methylation > JmjC group histone demethylase activities > histone demethylase (PKDM8)
Identifier: 12.3.3.8.5
Parent bin: Chromatin organisation > post-translational histone modification > histone lysine methylation > JmjC group histone demethylase activities
